# Cytoskeleton organisation > microfilament network > actin polymerisation > Arp2/3 actin polymerization initiation complex

Organism: Arabidopsis thaliana
Source: MapMan bin assignment (MapMan store resource 532)

Cytoskeleton organisation > microfilament network > actin polymerisation > Arp2/3 actin polymerization initiation complex > component Arp2 (1):
ARP2

Cytoskeleton organisation > microfilament network > actin polymerisation > Arp2/3 actin polymerization initiation complex > component Arp3 (1):
DIS1

Cytoskeleton organisation > microfilament network > actin polymerisation > Arp2/3 actin polymerization initiation complex > component ArpC1 (2):
ARPC1A, ARPC1B

Cytoskeleton organisation > microfilament network > actin polymerisation > Arp2/3 actin polymerization initiation complex > component ArpC2 (2):
DIS2, arpc2b

Cytoskeleton organisation > microfilament network > actin polymerisation > Arp2/3 actin polymerization initiation complex > component ArpC3 (1):
- ARPC3 (actin-related protein C3)

Cytoskeleton organisation > microfilament network > actin polymerisation > Arp2/3 actin polymerization initiation complex > component ArpC4 (1):
- ARPC4 (binding protein)

Cytoskeleton organisation > microfilament network > actin polymerisation > Arp2/3 actin polymerization initiation complex > component ArpC5 (2):
AT5G65274 CRK

Identifier: 20.2.2.1
Parent bin: Cytoskeleton organisation > microfilament network > actin polymerisation
Child terms with annotated genes: Cytoskeleton organisation > microfilament network > actin polymerisation > Arp2/3 actin polymerization initiation complex > component Arp2 (1); Cytoskeleton organisation > microfilament network > actin polymerisation > Arp2/3 actin polymerization initiation complex > component Arp3 (1); Cytoskeleton organisation > microfilament network > actin polymerisation > Arp2/3 actin polymerization initiation complex > component ArpC1 (2); Cytoskeleton organisation > microfilament network > actin polymerisation > Arp2/3 actin polymerization initiation complex > component ArpC2 (2); Cytoskeleton organisation > microfilament network > actin polymerisation > Arp2/3 actin polymerization initiation complex > component ArpC3 (1); Cytoskeleton organisation > microfilament network > actin polymerisation > Arp2/3 actin polymerization initiation complex > component ArpC4 (1); Cytoskeleton organisation > microfilament network > actin polymerisation > Arp2/3 actin polymerization initiation complex > component ArpC5 (2)
